L-proline degradation into L-glutamate in Glaucomycena venus

Class: Amino-acid degradation. Proteins placed by automatic annotation (unreviewed entries).

Sub-pathway: L-glutamate from L-proline
Step 2 of 2: L-glutamate gamma-semialdehyde dehydrogenase (EC 1.2.1.88). Genes: MVEN_01221400 (A0A8H6Y5G6)
  L-glutamate 5-semialdehyde + NAD(+) + H2O = L-glutamate + NADH + 2 H(+) [RHEA:30235]
